A KEGG organism pathway
Organism: Colossoma macropomum (tambaqui) (Eukaryotes > Animals > Fishes > Characiformes)
Projected from a reference pathway through KEGG orthologs, so not all of it need apply to this organism.

Reactions
  Phenylpyruvate <=> L-Phenylalanine. L-Phenylalanine + 2-Oxoglutarate <=> Phenylpyruvate + L-Glutamate (R00694, EC 2.6.1.1, 2.6.1.5). Catalysed by tyrosine aminotransferase: tat (118818151); aspartate aminotransferase, cytoplasmic: got1 (118810394), got1l1 (118814046); aspartate aminotransferase, mitochondrial: got2a (118818188).
  Phenylpyruvate => 2-Hydroxyphenylacetate. Phenylpyruvate + Oxygen <=> 2-Hydroxyphenylacetate + CO2 (R01372, EC 1.13.11.27). Catalysed by 4-hydroxyphenylpyruvate dioxygenase: hpdb (118813213), hpda (118814758).
  Phenylacetaldehyde <=> Phenylacetic acid. Phenylacetaldehyde + NAD+ + H2O <=> Phenylacetic acid + NADH + H+ (R02536, EC 1.2.1.5). Catalysed by aldehyde dehydrogenase (NAD(P)+): aldh3b1 (118801271), aldh3b4 (118827460).
  Phenylacetaldehyde <=> Phenylacetic acid. Phenylacetaldehyde + NADP+ + H2O <=> Phenylacetic acid + NADPH + H+ (R02537, EC 1.2.1.5). Catalysed by aldehyde dehydrogenase (NAD(P)+): aldh3b1, aldh3b4.
  Phenylpyruvate <=> 2-Hydroxy-3-phenylpropenoate (R01378, EC 5.3.2.1). Catalysed by phenylpyruvate tautomerase: mif (118807030).
  L-Phenylalanine => Phenylpyruvate. L-Phenylalanine + H2O + Oxygen <=> Phenylpyruvate + Ammonia + Hydrogen peroxide (R00689, EC 1.4.3.2). Catalysed by L-amino-acid oxidase: 118827307, 118827317.
  L-Phenylalanine => Phenethylamine. L-Phenylalanine <=> Phenethylamine + CO2 (R00699, EC 4.1.1.28). Catalysed by aromatic-L-amino-acid/L-tryptophan decarboxylase: ddc (118821991).
  Phenethylamine <=> Phenylacetaldehyde. Phenethylamine + Oxygen + H2O <=> Phenylacetaldehyde + Ammonia + Hydrogen peroxide (R02613, EC 1.4.3.21, 1.4.3.4). Catalysed by monoamine oxidase: maoa (118817391), si:ch211-127i16.2 (118824443); primary-amine oxidase: aoc2 (118820931).
  L-Phenylalanine => L-Tyrosine. Tetrahydrobiopterin + L-Phenylalanine + Oxygen <=> Dihydrobiopterin + L-Tyrosine + H2O (R01795, EC 1.14.16.1). Catalysed by phenylalanine-4-hydroxylase: pah (118812608).

Compounds on the reference map, across all species
Pyruvate; Acetyl-CoA; Succinate; L-Phenylalanine; L-Tyrosine; Acetaldehyde; Succinyl-CoA; Fumarate; Phenylpyruvate; trans-Cinnamate; Benzoyl-CoA; Phenylacetyl-CoA; 2-Hydroxy-2,4-pentadienoate; Phenylacetaldehyde; 4-Hydroxyphenylacetate; 3-(2-Hydroxyphenyl)propanoate; trans-2-Hydroxycinnamate; alpha-Oxo-benzeneacetic acid; 3-Oxoadipyl-CoA; D-Phenylalanine; 2-Phenylacetamide; 2-Hydroxy-3-phenylpropenoate; N-Acetyl-L-phenylalanine; 4-Hydroxy-2-oxopentanoate; 3-(2,3-Dihydroxyphenyl)propanoate; Phenylacetylglutamine; 2-Hydroxy-6-oxonona-2,4-diene-1,9-dioate; Phenethylamine; 3-Hydroxyphenylacetate; Phenylacetylglycine; Phenyllactate; Phenylpropanoate; 2-Hydroxyphenylacetate; Phenylethyl alcohol; 2,6-Dihydroxyphenylacetate; Phenylacetic acid; 3-(3-Hydroxyphenyl)propanoic acid; cis-3-(Carboxy-ethyl)-3,5-cyclo-hexadiene-1,2-diol; trans-3-Hydroxycinnamate; cis-3-(3-Carboxyethenyl)-3,5-cyclohexadiene-1,2-diol; trans-2,3-Dihydroxycinnamate; 2-Hydroxy-6-ketononatrienedioate; 5-Carboxy-2-pentenoyl-CoA; (3S)-3-Hydroxyadipyl-CoA; Phenylglyoxylyl-CoA; 3-Oxo-5,6-dehydrosuberyl-CoA; 3-Oxo-5,6-dehydrosuberyl-CoA semialdehyde; 2-Oxepin-2(3H)-ylideneacetyl-CoA; 2-(1,2-Epoxy-1,2-dihydrophenyl)acetyl-CoA; Polyporic acid

This pathway is Phenylalanine metabolism - Colossoma macropomum (tambaqui).
KEGG pathway cmao00360
Class: Metabolism > Amino acid metabolism

Related pathways
  Glycolysis / Gluconeogenesis; Citrate cycle (TCA cycle); Tyrosine metabolism; Phenylalanine, tyrosine and tryptophan biosynthesis
